Organism: Cucumis sativus

Inferred computationally, by protein orthology, from the curated rice pathway; names of forms and residue numbers follow that pathway's proteins.

Steps:

(1) glutamate synthesis (NADH dependent) plastidic
NADH + H+ + L-Gln + 2OG -> NAD+ + 2 L-Glu
Compartment: plastid stroma
Catalysed by: LOC101213224, glutamate synthase (NADH) activity (EC 1.4.1.14)
Where:
  L-Gln = L-glutamine zwitterion
  2OG = 2-oxoglutarate(2-)
  L-Glu = L-glutamate(1-)
Follows, from another pathway: Formation of L-Gln from L-Glu in cytosol

Participating genes (1): LOC101213224

These steps make up the pathway: Glutamate biosynthesis IV
Plant Reactome R-CSA-1119535; GO: L-glutamate biosynthetic process (GO:0097054)

Part of: Amino acid biosynthesis